Aspartate Metabolism (SMP0087426, PW088445)

Organism: Caenorhabditis elegans
Category: Metabolic
Propagated by homology from PW000002

Description:
Aspartate is synthesized by transamination of oxaloacetate by aspartate aminotransferase or amino acid oxidase. Aspartyl-tRNA synthetase can then couple aspartate to aspartyl tRNA for protein synthesis. The aspartate content in human proteins is about 7%. Asparagine synthase can convert aspartate to the polar amino acid asparagine. Aspartate is also a precursor for cellular signaling compounds such as, N-acetyl-aspartate, beta-alanine, adenylsuccinate, arginino-succinate and N-carbamoylaspartate. Aspartate is also a metabolite in the urea cycle and involved in gluconeogenesis. Additionally, aspartate carries the reducing equivalents in the mitochondrial malate-aspartate shuttle, which utilizes the ready interconversion of aspartate and oxaloacetate. The conjugate base of L-aspartic acid, aspartate, also acts as an excitatory neurotransmitter in the brain which activates NMDA receptors.

Reactions and transport:
1. Oxygen + Water + D-Aspartic acid <=> Ammonia + Hydrogen peroxide + Oxalacetic acid; enzyme: D-amino-acid oxidase (daao-1); EC 1.4.3.1; in Peroxisome
2. Water + N-Acetyl-L-aspartic acid <=> L-Aspartic acid + Acetic acid; enzyme: Aspartoacylase; EC 3.5.1.15; in Cytoplasm
3. L-Aspartic acid + Water + Adenosine triphosphate + L-Glutamine <=> Adenosine monophosphate + L-Glutamic acid + L-Asparagine + Pyrophosphate; enzyme: Asparagine synthetase (asns-1); EC 6.3.5.4; in Cytoplasm
4. L-Asparagine + Water => Ammonia + L-Aspartic acid; enzyme: Putative N(4)-(beta-N-acetylglucosaminyl)-L-asparaginase (R04B3.2); in Lysosome
5. L-Aspartic acid + Inosinic acid + Guanosine triphosphate <=> Adenylsuccinic acid + Phosphate + Guanosine diphosphate; enzyme: Adenylosuccinate synthetase isozyme 1 (adss-1); EC 6.3.4.4; in Cytoplasm
6. Adenylsuccinic acid <=> Fumaric acid + Adenosine monophosphate; enzyme: Adenylosuccinate lyase (adsl-1); EC 4.3.2.2; in Cytoplasm
7. Water + Oxygen + L-Aspartic acid <=> Oxalacetic acid + Hydrogen peroxide + Ammonia; EC 1.4.3.2; in Lysosome
8. L-Aspartic acid + Adenosine triphosphate + tRNA(Asp) <=> Adenosine monophosphate + L-Aspartyl-tRNA(Asp) + Pyrophosphate; enzyme: Aspartate--tRNA ligase, cytoplasmic (dars-1); EC 6.1.1.12; in Cytoplasm
9. L-Aspartic acid + Citrulline + Adenosine triphosphate => Adenosine monophosphate + Argininosuccinic acid + Pyrophosphate; enzyme: Argininosuccinate synthase; EC 6.3.4.5; in Cytoplasm
10. 2 Argininosuccinic acid => Fumaric acid + L-Arginine; enzyme: Argininosuccinate lyase; EC 4.3.2.1; in Cytoplasm
11. L-Aspartic acid => Carbon dioxide + β-Alanine; enzyme: Glutamate decarboxylase 1 (tdc-1); EC 4.1.1.15; in Cytoplasm
12. Oxoglutaric acid + β-Alanine => L-Glutamic acid + Malonic semialdehyde; enzyme: 4-aminobutyrate aminotransferase, mitochondrial (gta-1); in Mitochondrion
13. L-Aspartic acid + Carbamoyl phosphate <=> Phosphate + Ureidosuccinic acid; enzyme: CAD protein (pyr-1); in Cytoplasm
14. Adenosine triphosphate + L-Asparagine + tRNA(Asn) <=> Adenosine monophosphate + L-Asparaginyl-tRNA(Asn) + Pyrophosphate; enzyme: Asparagine--tRNA ligase, cytoplasmic (nars-1); EC 6.1.1.22; in Cytoplasm

Linked pathways:
Histidine Metabolism (SMP0000044) via L-Aspartic acid; Nicotinate and Nicotinamide Metabolism (SMP0000048) via L-Aspartic acid; Pyrimidine Metabolism (SMP0000046) via β-Alanine; Urea Cycle (SMP0000059) via Citrulline, L-Aspartic acid; beta-Alanine Metabolism (SMP0000007) via L-Aspartic acid; Glycine and Serine Metabolism (SMP0000004) via L-Aspartic acid; Arginine and Proline Metabolism (SMP0000020) via L-Aspartic acid; Pantothenate and CoA Biosynthesis (SMP0000027) via β-Alanine

Proteins:
Probable 4-aminobutyrate aminotransferase, mitochondrial (gta-1, Q21217); Putative N(4)-(beta-N-acetylglucosaminyl)-L-asparaginase (R04B3.2, Q21697); CAD protein (pyr-1, Q18990); Tyrosine decarboxylase (tdc-1, Q21087); Asparagine synthetase (asns-1, O16924); Asparagine--tRNA ligase, cytoplasmic (nars-1, Q19722); Aspartate--tRNA ligase, cytoplasmic (dars-1, Q03577); Adenylosuccinate lyase (adsl-1, Q8I4G8); D-amino-acid oxidase (daao-1, Q95XG9); Adenylosuccinate synthetase (adss-1, Q8MNS2)

Metabolites:
Acetic acid; Adenosine monophosphate; Adenosine triphosphate; Adenylsuccinic acid; Ammonia; Argininosuccinic acid; Carbamoyl phosphate; Carbon dioxide; Citrulline; D-Aspartic acid; Fumaric acid; Guanosine diphosphate; Guanosine triphosphate; Hydrogen peroxide; Inosinic acid; L-Arginine; L-Asparagine; L-Aspartic acid; L-Glutamic acid; L-Glutamine; Malonic semialdehyde; N-Acetyl-L-aspartic acid; Oxalacetic acid; Oxoglutaric acid; Oxygen; Phosphate; Pyrophosphate; Ureidosuccinic acid; Water; β-Alanine